GDP-alpha-D-mannose biosynthesis in Linnemannia elongata AG-77

Class: Nucleotide-sugar biosynthesis. Proteins placed by automatic annotation (unreviewed entries).

Sub-pathway: alpha-D-mannose 1-phosphate from D-fructose 6-phosphate
Step 1 of 2: mannose-6-phosphate isomerase (EC 5.3.1.8). Genes: K457DRAFT_140313 (A0A197JN54)
  D-mannose 6-phosphate = D-fructose 6-phosphate [RHEA:12356]
Step 2 of 2: phosphomannomutase (EC 5.4.2.8). Genes: K457DRAFT_89057 (A0A197K884), K457DRAFT_152586 (A0A197KBD5)
  alpha-D-mannose 1-phosphate = D-mannose 6-phosphate [RHEA:11140]

Sub-pathway: GDP-alpha-D-mannose from alpha-D-mannose 1-phosphate (GTP route)
Step 1 of 1: mannose-1-phosphate guanylyltransferase (EC 2.7.7.13). Genes: K457DRAFT_136026 (A0A197K4X4)
  alpha-D-mannose 1-phosphate + GTP + H(+) = GDP-alpha-D-mannose + diphosphate [RHEA:15229]
